Glycerophospholipid metabolism in Enterococcus dispar ATCC 51266 (part 2 of 2)
Subsystem of AGORA2 Enterococcus dispar ATCC 51266, a genome-scale metabolic model of Enterococcus dispar ATCC 51266, version 2.01. It holds 156 reactions and 20 genes.

80. isotetradecanoyl-glycerol-3-phosphate O-acyltransferase (G3PATI14), EC 2.3.1.15
   Glycerol 3-phosphate + H+ + fa1coa,Iso-C14:0 CoA Isotetradecanoyl-CoA → 1-isotetradecanoyl-sn-glycerol 3-phosphate (12-methyl-tridecanoyl, iso-C14) + CoA  (cytosol)
   Genes: g.29867.CDS.1187 and g.29867.CDS.889
   MetaNetX MNXR28664

81. isotetradecanoyl-1-acylglycerol-3-phosphate O-acyltransferase (ACOAAGPATI14), EC 2.3.1.51
   1-isotetradecanoyl-sn-glycerol 3-phosphate (12-methyl-tridecanoyl, iso-C14) + fa1coa,Iso-C14:0 CoA Isotetradecanoyl-CoA → CoA + H+ + 1,2-diisotetradecanoyl-sn-glycerol 3-phosphate (12-methyl-tridecanoyl, iso-C14)  (cytosol)
   Genes: g.29867.CDS.1247
   MetaNetX MNXR28673

82. isotetradecanoyl-phosphatidate cytidylyltransferase (DASYNI14), EC 2.7.7.41
   CTP + H+ + 1,2-diisotetradecanoyl-sn-glycerol 3-phosphate (12-methyl-tridecanoyl, iso-C14) → CDP-1,2-diisotetradecanoylglycerol (12-methyl-tridecanoyl, iso-C14) + Diphosphate  (cytosol)
   Genes: g.29867.CDS.817
   MetaNetX MNXR80503

83. isotetradecanoyl-CDPdiacylglycerolsn-glycerol-3-phosphate 3-phosphatidyltransferase (PGSAI14), EC 2.7.8.5
   CDP-1,2-diisotetradecanoylglycerol (12-methyl-tridecanoyl, iso-C14) + Glycerol 3-phosphate → CMP + H+ + Phosphatidylglycerophosphate (12-methyltridecanoyl, iso-C14)  (cytosol)
   Genes: g.29867.CDS.1419
   MetaNetX MNXR28718

84. isopentadecanoyl-glycerol-3-phosphate O-acyltransferase (G3PATI15), EC 2.3.1.15
   Glycerol 3-phosphate + H+ + fa3coa,Iso-C15:0 CoA Isopentadecanoyl-CoA → 1-isopentadecanoyl-sn-glycerol 3-phosphate (13-methyl-tetradecanoyl, iso-C15) + CoA  (cytosol)
   Genes: g.29867.CDS.889 and g.29867.CDS.1187
   MetaNetX MNXR28665

85. isopentadecanoyl-1-acylglycerol-3-phosphate O-acyltransferase (ACOAAGPATI15), EC 2.3.1.51
   1-isopentadecanoyl-sn-glycerol 3-phosphate (13-methyl-tetradecanoyl, iso-C15) + fa3coa,Iso-C15:0 CoA Isopentadecanoyl-CoA → CoA + H+ + 1,2-diisopentadecanoyl-sn-glycerol 3-phosphate (13-methyl-tetradecanoyl, iso-C15)  (cytosol)
   Genes: g.29867.CDS.1247
   MetaNetX MNXR28674

86. isopentadecanoyl-phosphatidate cytidylyltransferase (DASYNI15), EC 2.7.7.41
   CTP + H+ + 1,2-diisopentadecanoyl-sn-glycerol 3-phosphate (13-methyl-tetradecanoyl, iso-C15) → CDP-1,2-diisopentadecanoylglycerol (13-methyl-tetradecanoyl, iso-C15) + Diphosphate  (cytosol)
   Genes: g.29867.CDS.817
   MetaNetX MNXR80504

87. isopentadecanoyl-CDPdiacylglycerolsn-glycerol-3-phosphate 3-phosphatidyltransferase (PGSAI15), EC 2.7.8.5
   CDP-1,2-diisopentadecanoylglycerol (13-methyl-tetradecanoyl, iso-C15) + Glycerol 3-phosphate → CMP + H+ + Phosphatidylglycerophosphate (13-methyltetradecanoyl, iso-C15)  (cytosol)
   Genes: g.29867.CDS.1419
   MetaNetX MNXR28719

88. isohexadecanoyl-glycerol-3-phosphate O-acyltransferase (G3PATI16), EC 2.3.1.15
   Glycerol 3-phosphate + H+ + fa6coa,Iso-C16:0 CoA Isohexadecanoyl-CoA → 1-isohexadecanoyl-sn-glycerol 3-phosphate (14-methyl-pentadecanoyl, iso-C16) + CoA  (cytosol)
   Genes: g.29867.CDS.1187 and g.29867.CDS.889
   MetaNetX MNXR28667

89. isohexadecanoyl-1-acylglycerol-3-phosphate O-acyltransferase (ACOAAGPATI16), EC 2.3.1.51
   1-isohexadecanoyl-sn-glycerol 3-phosphate (14-methyl-pentadecanoyl, iso-C16) + fa6coa,Iso-C16:0 CoA Isohexadecanoyl-CoA → CoA + H+ + 1,2-diisohexadecanoyl-sn-glycerol 3-phosphate (14-methyl-pentadecanoyl, iso-C16)  (cytosol)
   Genes: g.29867.CDS.1247
   MetaNetX MNXR28676

90. isohexadecanoyl-phosphatidate cytidylyltransferase (DASYNI16), EC 2.7.7.41
   CTP + H+ + 1,2-diisohexadecanoyl-sn-glycerol 3-phosphate (14-methyl-pentadecanoyl, iso-C16) → CDP-1,2-diisohexadecanoylglycerol (14-methyl-pentadecanoyl, iso-C16) + Diphosphate  (cytosol)
   Genes: g.29867.CDS.817
   MetaNetX MNXR80506

91. isohexadecanoyl-CDPdiacylglycerolsn-glycerol-3-phosphate 3-phosphatidyltransferase (PGSAI16), EC 2.7.8.5
   CDP-1,2-diisohexadecanoylglycerol (14-methyl-pentadecanoyl, iso-C16) + Glycerol 3-phosphate → CMP + H+ + Phosphatidylglycerophosphate (14-methylpentadecanoyl, iso-C16)  (cytosol)
   Genes: g.29867.CDS.1419
   MetaNetX MNXR28721

92. isoheptadecanoyl-glycerol-3-phosphate O-acyltransferase (G3PATI17), EC 2.3.1.15
   Glycerol 3-phosphate + fa11coa, Iso-C17:0 CoA Isoheptadecanoyl-CoA → 1-isoheptadecanoyl-sn-glycerol 3-phosphate (15-methyl-hexadecanoyl, iso-C17) + CoA  (cytosol)
   Genes: g.29867.CDS.1187 and g.29867.CDS.889
   MetaNetX MNXR28662

93. isoheptadecanoyl-1-acylglycerol-3-phosphate O-acyltransferase (ACOAAGPATI17), EC 2.3.1.51
   1-isoheptadecanoyl-sn-glycerol 3-phosphate (15-methyl-hexadecanoyl, iso-C17) + fa11coa, Iso-C17:0 CoA Isoheptadecanoyl-CoA → CoA + 1,2-diisoheptadecanoyl-sn-glycerol 3-phosphate (15-methyl-hexadecanoyl, iso-C17)  (cytosol)
   Genes: g.29867.CDS.1247
   MetaNetX MNXR28672

94. isoheptadecanoyl-phosphatidate cytidylyltransferase (DASYNI17), EC 2.7.7.41
   CTP + H+ + 1,2-diisoheptadecanoyl-sn-glycerol 3-phosphate (15-methyl-hexadecanoyl, iso-C17) → CDP-1,2-diisoheptadecanoylglycerol (15-methyl-hexadecanoyl, iso-C17) + Diphosphate  (cytosol)
   Genes: g.29867.CDS.817
   MetaNetX MNXR80501

95. isoheptadecanoyl-CDPdiacylglycerolsn-glycerol-3-phosphate 3-phosphatidyltransferase (PGSAI17), EC 2.7.8.5
   CDP-1,2-diisoheptadecanoylglycerol (15-methyl-hexadecanoyl, iso-C17) + Glycerol 3-phosphate → CMP + H+ + Phosphatidylglycerophosphate (15-methyl-hexadecanoyl, iso-C17)  (cytosol)
   Genes: g.29867.CDS.1419
   MetaNetX MNXR28716

96. isoheptadecanoyl-Phosphatidylglycerophosphate phosphohydrolase (PGPPI17), EC 3.1.3.27
   H2O + Phosphatidylglycerophosphate (15-methyl-hexadecanoyl, iso-C17) → Phosphatidylglycerol (15-methyl-hexadecanoyl, iso-C17) + phosphate  (cytosol)
   MetaNetX MNXR28722

97. isoheptadecanoyl-CDPdiacylglycerol-serine O-phosphatidyltransferase (PSSAI17), EC 2.7.8.8
   CDP-1,2-diisoheptadecanoylglycerol (15-methyl-hexadecanoyl, iso-C17) + L-serine → CMP + H+ + Phosphatidylserine (15-methyl-hexadecanoyl, iso-C17)  (cytosol)
   MetaNetX MNXR28683

98. isoheptadecanoyl-phosphatidylserine decarboxylase (PSDI17), EC 4.1.1.65
   H+ + Phosphatidylserine (15-methyl-hexadecanoyl, iso-C17) → CO2 + Phosphatidylethanolamine (15-methyl-hexadecanoyl, iso-C17)  (cytosol)
   MetaNetX MNXR28689

99. isoheptadecanoyl-phosphatidic acid phosphatase (PAI17P), EC 3.1.3.4
   H2O + 1,2-diisoheptadecanoyl-sn-glycerol 3-phosphate (15-methyl-hexadecanoyl, iso-C17) → 1,2-Diisoheptadecanoyl-sn-glycerol + phosphate  (cytosol)
   MetaNetX MNXR28695

100. isoheptadecanoyl-Diacylglycerol kinase (IHDGK), EC 2.7.1.107
   1,2-Diisoheptadecanoyl-sn-glycerol + ATP → ADP + H+ + 1,2-diisoheptadecanoyl-sn-glycerol 3-phosphate (15-methyl-hexadecanoyl, iso-C17)  (cytosol)
   Genes: g.29867.CDS.2584
   MetaNetX MNXR28710

101. glycerol-3-phosphate cytidylyltransferase (G3PCT), EC 2.7.7.39
   CTP + Glycerol 3-phosphate + H+ → CDPglycerol + Diphosphate  (cytosol)
   Genes: g.29867.CDS.292
   MetaNetX MNXR99874

102. Glycerol-3-Phosphate Dehydrogenase (NAD) (G3PD1), EC 1.1.1.94
   Glycerol 3-phosphate + NAD+ ⇌ Dihydroxyacetone phosphate + H+ + NADH  (cytosol)
   Genes: g.29867.CDS.2358 or g.29867.CDS.2358
   MetaNetX MNXR2438

103. glycerol-3-phosphate dehydrogenase (NADP) (G3PD2), EC 1.1.1.94
   Glycerol 3-phosphate + NADP+ → Dihydroxyacetone phosphate + H+ + NADPH  (cytosol)
   Genes: g.29867.CDS.2358 or g.29867.CDS.2358
   Rhea 11099; KEGG R00844; MetaNetX MNXR99877

104. Phosphatidylserine syntase (n-C18:0) (PSSA180), EC 2.7.8.8
   CDP-1,2-dioctadecanoylglycerol + L-serine → CMP + H+ + phosphatidylserine (dioctadecanoyl, n-C18:0)  (cytosol)
   MetaNetX MNXR69817

105. Phosphatidylserine decarboxylase (n-C18:0) (PSD180), EC 4.1.1.65
   H+ + phosphatidylserine (dioctadecanoyl, n-C18:0) → CO2 + phosphatidylethanolamine (dioctadecanoyl, n-C18:0)  (cytosol)
   MetaNetX MNXR69806

106. apolipoprotein N acyl transferase (APAT), EC 2.3.1.-
   Acetyl-CoA + H2O + 2,3,4,5-Tetrahydrodipicolinate ⇌ N Acetyl L 2 amino 6 oxopimelate + CoA  (cytosol)
   Genes: 1139219.4.867.peg
   MetaNetX MNXR7835

107. diacylglycerol kinase (n-C12:0) (DAGK120), EC 2.7.1.107
   1,2-Diacyl-sn-glycerol (didodecanoyl, n-C12:0) + ATP → ADP + H+ + 1,2-didodecanoyl-sn-glycerol 3-phosphate  (cytosol)
   Genes: g.29867.CDS.2584
   MetaNetX MNXR94179

108. diacylglycerol kinase (n-C14:0) (DAGK140), EC 2.7.1.107
   1,2-Diacyl-sn-glycerol (ditetradecanoyl, n-C14:0) + ATP → ADP + H+ + 1,2-ditetradecanoyl-sn-glycerol 3-phosphate  (cytosol)
   Genes: g.29867.CDS.2584
   MetaNetX MNXR94180

109. diacylglycerol kinase (n-C14:1) (DAGK141), EC 2.7.1.107
   1,2-Diacyl-sn-glycerol (ditetradec-7-enoyl, n-C14:1) + ATP → ADP + H+ + 1,2-ditetradec-7-enoyl-sn-glycerol 3-phosphate  (cytosol)
   Genes: g.29867.CDS.2584
   MetaNetX MNXR94181

110. diacylglycerol kinase (n-C16:0) (DAGK160), EC 2.7.1.107
   1,2-Diacyl-sn-glycerol (dihexadecanoyl, n-C16:0) + ATP → ADP + H+ + 1,2-dihexadecanoyl-sn-glycerol 3-phosphate  (cytosol)
   Genes: g.29867.CDS.2584
   MetaNetX MNXR82117

111. diacylglycerol kinase (n-C16:1) (DAGK161), EC 2.7.1.107
   1,2-Diacyl-sn-glycerol (dihexadec-9-enoyl, n-C16:1) + ATP → ADP + H+ + 1,2-dihexadec-9-enoyl-sn-glycerol 3-phosphate  (cytosol)
   Genes: g.29867.CDS.2584
   MetaNetX MNXR94182

112. diacylglycerol kinase (n-C18:1) (DAGK181), EC 2.7.1.107
   1,2-Diacyl-sn-glycerol (dioctadec-11-enoyl, n-C18:1) + ATP → ADP + H+ + 1,2-dioctadec-11-enoyl-sn-glycerol 3-phosphate  (cytosol)
   Genes: g.29867.CDS.2584
   MetaNetX MNXR94184

113. Glycerophosphodiester Phosphodiesterase (Glycerophosphocholine) (GPDDA1), EC 3.1.4.2, 3.1.4.46
   sn-Glycero-3-phosphocholine + H2O → Choline + Glycerol 3-phosphate + H+  (cytosol)
   Genes: g.29867.CDS.2380 or g.29867.CDS.17
   Rhea 16064; KEGG R01030; MetaNetX MNXR100410

114. Choline Kinase (CHOLK), EC 2.7.1.32
   ATP + Choline → ADP + choline phosphate(1-) + H+  (cytosol)
   Genes: g.29867.CDS.1783
   Rhea 12840; KEGG R01021; MetaNetX MNXR96702

115. anteisopentadecanoyl-Diacylglycerol kinase (IAPDGK), EC 2.7.1.107
   1,2-Dianteisopentadecanoyl-sn-glycerol + ATP → ADP + H+ + 1,2-dianteisopentadecanoyl-sn-glycerol 3-phosphate (12-methyl-tetradecanoyl, anteiso-C15)  (cytosol)
   Genes: g.29867.CDS.2584
   MetaNetX MNXR28714

116. isohexadecanoyl-Diacylglycerol kinase (IHXDGK), EC 2.7.1.107
   1,2-Diisohexadecanoyl-sn-glycerol + ATP → ADP + H+ + 1,2-diisohexadecanoyl-sn-glycerol 3-phosphate (14-methyl-pentadecanoyl, iso-C16)  (cytosol)
   Genes: g.29867.CDS.2584
   MetaNetX MNXR28715

117. isopentadecanoyl-Diacylglycerol kinase (IPDGK), EC 2.7.1.107
   1,2-Diisopentadecanoyl-sn-glycerol + ATP → ADP + H+ + 1,2-diisopentadecanoyl-sn-glycerol 3-phosphate (13-methyl-tetradecanoyl, iso-C15)  (cytosol)
   Genes: g.29867.CDS.2584
   MetaNetX MNXR28713

118. isotetradecanoyl-Diacylglycerol kinase (ITDGK), EC 2.7.1.107
   1,2-Diisotetradecanoyl-sn-glycerol + ATP → ADP + H+ + 1,2-diisotetradecanoyl-sn-glycerol 3-phosphate (12-methyl-tridecanoyl, iso-C14)  (cytosol)
   Genes: g.29867.CDS.2584
   MetaNetX MNXR28712

119. Lysophospholipase L1 (2-acylglycerophosphoethanolamine, n-C12:0) (LPLIPAL1E120), EC 3.1.1.5
   1-Acyl-sn-glycero-3-phosphoethanolamine (n-C12:0) + H2O → laurate + sn-Glycero-3-phosphoethanolamine + H+  (cytosol)
   Genes: g.29867.CDS.1509
   MetaNetX MNXR94194

120. Glycerophosphodiester phosphodiesterase (Glycerophosphoethanolamine) (GPDDA2), EC 3.1.4.46
   sn-Glycero-3-phosphoethanolamine + H2O → Ethanolamine + Glycerol 3-phosphate + H+  (cytosol)
   Genes: g.29867.CDS.17 or g.29867.CDS.2380
   MetaNetX MNXR2803

121. Lysophospholipase L1 (2-acylglycerophosphoethanolamine, n-C14:0) (LPLIPAL1E140), EC 3.1.1.5
   1-Acyl-sn-glycero-3-phosphoethanolamine (n-C14:0) + H2O → sn-Glycero-3-phosphoethanolamine + H+ + tetradecanoate (n-C14:0)  (cytosol)
   Genes: g.29867.CDS.1509
   MetaNetX MNXR3277

122. Lysophospholipase L1 (2-acylglycerophosphoethanolamine, n-C14:1) (LPLIPAL1E141), EC 3.1.1.5
   1-Acyl-sn-glycero-3-phosphoethanolamine (n-C14:1) + H2O → sn-Glycero-3-phosphoethanolamine + H+ + tetradecenoate (n-C14:1)  (cytosol)
   Genes: g.29867.CDS.1509
   MetaNetX MNXR94195

123. Lysophospholipase L1 (2-acylglycerophosphoethanolamine, n-C16:0) (LPLIPAL1E160), EC 3.1.1.5
   1-Acyl-sn-glycero-3-phosphoethanolamine (n-C16:0) + H2O → sn-Glycero-3-phosphoethanolamine + H+ + Hexadecanoate (n-C16:0)  (cytosol)
   Genes: g.29867.CDS.1509
   MetaNetX MNXR3279

124. Lysophospholipase L1 (2-acylglycerophosphoethanolamine, n-C16:1) (LPLIPAL1E161), EC 3.1.1.5
   1-Acyl-sn-glycero-3-phosphoethanolamine (n-C16:1) + H2O → sn-Glycero-3-phosphoethanolamine + H+ + Hexadecenoate (n-C16:1)  (cytosol)
   Genes: g.29867.CDS.1509
   MetaNetX MNXR94196

125. Lysophospholipase L1 (2-acylglycerophosphoethanolamine, n-C18:0) (LPLIPAL1E180), EC 3.1.1.5
   1-Acyl-sn-glycero-3-phosphoethanolamine (n-C18:0) + H2O → sn-Glycero-3-phosphoethanolamine + H+ + octadecanoate (n-C18:0)  (cytosol)
   Genes: g.29867.CDS.1509
   MetaNetX MNXR80382

126. Lysophospholipase L1 (2-acylglycerophosphoethanolamine, n-C18:1) (LPLIPAL1E181), EC 3.1.1.5
   1-Acyl-sn-glycero-3-phosphoethanolamine (n-C18:1) + H2O → sn-Glycero-3-phosphoethanolamine + H+ + octadecenoate (n-C18:1)  (cytosol)
   Genes: g.29867.CDS.1509
   MetaNetX MNXR80383

127. Lysophospholipase L1 (2-acylglycerophosphoglycerol, n-C12:0) (LPLIPAL1G120), EC 3.1.1.5
   1-Acyl-sn-glycero-3-phosphoglycerol (n-C12:0) + H2O → laurate + Glycerophosphoglycerol + H+  (cytosol)
   Genes: g.29867.CDS.1509
   MetaNetX MNXR94197

128. Glycerophosphodiester phosphodiesterase (Glycerophosphoglycerol) (GPDDA4), EC 3.1.4.46
   Glycerophosphoglycerol + H2O → Glycerol 3-phosphate + Glycerol + H+  (cytosol)
   Genes: g.29867.CDS.17 or g.29867.CDS.2380
   MetaNetX MNXR69183

129. Lysophospholipase L1 (2-acylglycerophosphoglycerol, n-C14:0) (LPLIPAL1G140), EC 3.1.1.5
   1-Acyl-sn-glycero-3-phosphoglycerol (n-C14:0) + H2O → Glycerophosphoglycerol + H+ + tetradecanoate (n-C14:0)  (cytosol)
   Genes: g.29867.CDS.1509
   MetaNetX MNXR94198

130. Lysophospholipase L1 (2-acylglycerophosphoglycerol, n-C14:1) (LPLIPAL1G141), EC 3.1.1.5
   1-Acyl-sn-glycero-3-phosphoglycerol (n-C14:1) + H2O → Glycerophosphoglycerol + H+ + tetradecenoate (n-C14:1)  (cytosol)
   Genes: g.29867.CDS.1509
   MetaNetX MNXR94199

131. Lysophospholipase L1 (2-acylglycerophosphoglycerol, n-C16:0) (LPLIPAL1G160), EC 3.1.1.5
   1-Acyl-sn-glycero-3-phosphoglycerol (n-C16:0) + H2O → Glycerophosphoglycerol + H+ + Hexadecanoate (n-C16:0)  (cytosol)
   Genes: g.29867.CDS.1509
   MetaNetX MNXR94200

132. Lysophospholipase L1 (2-acylglycerophosphoglycerol, n-C16:1) (LPLIPAL1G161), EC 3.1.1.5
   1-Acyl-sn-glycero-3-phosphoglycerol (n-C16:1) + H2O → Glycerophosphoglycerol + H+ + Hexadecenoate (n-C16:1)  (cytosol)
   Genes: g.29867.CDS.1509
   MetaNetX MNXR94201

133. Lysophospholipase L1 (2-acylglycerophosphoglycerol, n-C18:0) (LPLIPAL1G180), EC 3.1.1.5
   1-Acyl-sn-glycero-3-phosphoglycerol (n-C18:0) + H2O → Glycerophosphoglycerol + H+ + octadecanoate (n-C18:0)  (cytosol)
   Genes: g.29867.CDS.1509
   MetaNetX MNXR94202

134. Lysophospholipase L1 (2-acylglycerophosphoglycerol, n-C18:1) (LPLIPAL1G181), EC 3.1.1.5
   1-Acyl-sn-glycero-3-phosphoglycerol (n-C18:1) + H2O → Glycerophosphoglycerol + H+ + octadecenoate (n-C18:1)  (cytosol)
   Genes: g.29867.CDS.1509
   MetaNetX MNXR69346

135. Lysophospholipase L2 (2-acylglycerophosphotidate, n-C12:0) (LPLIPAL2A120), EC 3.1.1.5
   2-dodecanoyl-sn-glycerol 3-phosphate + H2O → laurate + Glycerol 3-phosphate + 2 H+  (cytosol)
   Genes: g.29867.CDS.1509
   MetaNetX MNXR69347

136. Lysophospholipase L2 (2-acylglycerophosphotidate, n-C14:0) (LPLIPAL2A140), EC 3.1.1.5
   2-tetradecanoyl-sn-glycerol 3-phosphate + H2O → Glycerol 3-phosphate + 2 H+ + tetradecanoate (n-C14:0)  (cytosol)
   Genes: g.29867.CDS.1509
   MetaNetX MNXR69348

137. Lysophospholipase L2 (2-acylglycerophosphotidate, n-C14:1) (LPLIPAL2A141), EC 3.1.1.5
   2-tetradec-7-enoyl-sn-glycerol 3-phosphate + H2O → Glycerol 3-phosphate + 2 H+ + tetradecenoate (n-C14:1)  (cytosol)
   Genes: g.29867.CDS.1509
   MetaNetX MNXR69349

138. Lysophospholipase L2 (2-acylglycerophosphotidate, n-C16:0) (LPLIPAL2A160), EC 3.1.1.5
   2-hexadecanoyl-sn-glycerol 3-phosphate + H2O → Glycerol 3-phosphate + 2 H+ + Hexadecanoate (n-C16:0)  (cytosol)
   Genes: g.29867.CDS.1509
   MetaNetX MNXR83224

139. Lysophospholipase L2 (2-acylglycerophosphotidate, n-C16:1) (LPLIPAL2A161), EC 3.1.1.5
   2-hexadec-9-enoyl-sn-glycerol 3-phosphate + H2O → Glycerol 3-phosphate + 2 H+ + Hexadecenoate (n-C16:1)  (cytosol)
   Genes: g.29867.CDS.1509
   MetaNetX MNXR80385

140. Lysophospholipase L2 (2-acylglycerophosphotidate, n-C18:0) (LPLIPAL2A180), EC 3.1.1.5
   2-octadecanoyl-sn-glycerol 3-phosphate + H2O → Glycerol 3-phosphate + 2 H+ + octadecanoate (n-C18:0)  (cytosol)
   Genes: g.29867.CDS.1509
   MetaNetX MNXR83225

141. Lysophospholipase L2 (2-acylglycerophosphotidate, n-C18:1) (LPLIPAL2A181), EC 3.1.1.5
   2-octadec-11-enoyl-sn-glycerol 3-phosphate + H2O → Glycerol 3-phosphate + 2 H+ + octadecenoate (n-C18:1)  (cytosol)
   Genes: g.29867.CDS.1509
   MetaNetX MNXR69352

142. Lysophospholipase L2 (2-acylglycerophosphoethanolamine, n-C12:0) (LPLIPAL2E120), EC 3.1.1.5
   2-Acyl-sn-glycero-3-phosphoethanolamine (n-C12:0) + H2O → laurate + sn-Glycero-3-phosphoethanolamine + H+  (cytosol)
   Genes: g.29867.CDS.1509
   MetaNetX MNXR94217

143. Lysophospholipase L2 (2-acylglycerophosphoethanolamine, n-C14:0) (LPLIPAL2E140), EC 3.1.1.5
   2-Acyl-sn-glycero-3-phosphoethanolamine (n-C14:0) + H2O → sn-Glycero-3-phosphoethanolamine + H+ + tetradecanoate (n-C14:0)  (cytosol)
   Genes: g.29867.CDS.1509
   MetaNetX MNXR3312

144. Lysophospholipase L2 (2-acylglycerophosphoethanolamine, n-C14:1) (LPLIPAL2E141), EC 3.1.1.5
   2-Acyl-sn-glycero-3-phosphoethanolamine (n-C14:1) + H2O → sn-Glycero-3-phosphoethanolamine + H+ + tetradecenoate (n-C14:1)  (cytosol)
   Genes: g.29867.CDS.1509
   MetaNetX MNXR94218

145. Lysophospholipase L2 (2-acylglycerophosphoethanolamine, n-C16:0) (LPLIPAL2E160), EC 3.1.1.5
   2-Acyl-sn-glycero-3-phosphoethanolamine (n-C16:0) + H2O → sn-Glycero-3-phosphoethanolamine + H+ + Hexadecanoate (n-C16:0)  (cytosol)
   Genes: g.29867.CDS.1509
   MetaNetX MNXR69370

146. Lysophospholipase L2 (2-acylglycerophosphoethanolamine, n-C16:1) (LPLIPAL2E161), EC 3.1.1.5
   2-Acyl-sn-glycero-3-phosphoethanolamine (n-C16:1) + H2O → sn-Glycero-3-phosphoethanolamine + H+ + Hexadecenoate (n-C16:1)  (cytosol)
   Genes: g.29867.CDS.1509
   MetaNetX MNXR94219

147. Lysophospholipase L2 (2-acylglycerophosphoethanolamine, n-C18:0) (LPLIPAL2E180), EC 3.1.1.5
   2-Acyl-sn-glycero-3-phosphoethanolamine (n-C18:0) + H2O → sn-Glycero-3-phosphoethanolamine + H+ + octadecanoate (n-C18:0)  (cytosol)
   Genes: g.29867.CDS.1509
   MetaNetX MNXR69371

148. Lysophospholipase L2 (2-acylglycerophosphoethanolamine, n-C18:1) (LPLIPAL2E181), EC 3.1.1.5
   2-Acyl-sn-glycero-3-phosphoethanolamine (n-C18:1) + H2O → sn-Glycero-3-phosphoethanolamine + H+ + octadecenoate (n-C18:1)  (cytosol)
   Genes: g.29867.CDS.1509
   MetaNetX MNXR94220

149. Lysophospholipase L2 (2-acylglycerophosphoglycerol, n-C12:0) (LPLIPAL2G120), EC 3.1.1.5
   2-Acyl-sn-glycero-3-phosphoglycerol (n-C12:0) + H2O → laurate + Glycerophosphoglycerol + H+  (cytosol)
   Genes: g.29867.CDS.1509
   MetaNetX MNXR94221

150. Lysophospholipase L2 (2-acylglycerophosphoglycerol, n-C14:0) (LPLIPAL2G140), EC 3.1.1.5
   2-Acyl-sn-glycero-3-phosphoglycerol (n-C14:0) + H2O → Glycerophosphoglycerol + H+ + tetradecanoate (n-C14:0)  (cytosol)
   Genes: g.29867.CDS.1509
   MetaNetX MNXR94222

151. Lysophospholipase L2 (2-acylglycerophosphoglycerol, n-C14:1) (LPLIPAL2G141), EC 3.1.1.5
   2-Acyl-sn-glycero-3-phosphoglycerol (n-C14:1) + H2O → Glycerophosphoglycerol + H+ + tetradecenoate (n-C14:1)  (cytosol)
   Genes: g.29867.CDS.1509
   MetaNetX MNXR94223

152. Lysophospholipase L2 (2-acylglycerophosphoglycerol, n-C16:0) (LPLIPAL2G160), EC 3.1.1.5
   2-Acyl-sn-glycero-3-phosphoglycerol (n-C16:0) + H2O → Glycerophosphoglycerol + H+ + Hexadecanoate (n-C16:0)  (cytosol)
   Genes: g.29867.CDS.1509
   MetaNetX MNXR94224

153. Lysophospholipase L2 (2-acylglycerophosphoglycerol, n-C16:1) (LPLIPAL2G161), EC 3.1.1.5
   2-Acyl-sn-glycero-3-phosphoglycerol (n-C16:1) + H2O → Glycerophosphoglycerol + H+ + Hexadecenoate (n-C16:1)  (cytosol)
   Genes: g.29867.CDS.1509
   MetaNetX MNXR94225

154. Lysophospholipase L2 (2-acylglycerophosphoglycerol, n-C18:0) (LPLIPAL2G180), EC 3.1.1.5
   2-Acyl-sn-glycero-3-phosphoglycerol (n-C18:0) + H2O → Glycerophosphoglycerol + H+ + octadecanoate (n-C18:0)  (cytosol)
   Genes: g.29867.CDS.1509
   MetaNetX MNXR94226

155. Lysophospholipase L2 (2-acylglycerophosphoglycerol, n-C18:1) (LPLIPAL2G181), EC 3.1.1.5
   2-Acyl-sn-glycero-3-phosphoglycerol (n-C18:1) + H2O → Glycerophosphoglycerol + H+ + octadecenoate (n-C18:1)  (cytosol)
   Genes: g.29867.CDS.1509
   MetaNetX MNXR94227

156. Phosphoethanolamine Cytidyltransferase (PETHCT), EC 2.7.7.14
   CTP + O-phosphonatoethanaminium(1-) + H+ → CDP-ethanolamine(1-) + Diphosphate  (cytosol)
   Genes: g.29867.CDS.908
   Rhea 24595; KEGG R02038; MetaNetX MNXR102498